A KEGG organism pathway
Organism: Acidipropionibacterium acidipropionici ATCC 4875 (Prokaryotes > Bacteria > Actinomycetota > Acidipropionibacterium)
Derived from the reference map by orthology, which does not show that the pathway is active here.

Genes
prcA (PACID_17500): 20S proteasome alpha-type subunit [K03432; EC 3.4.25.1]
PACID_17510: 20S proteasome beta-type subunit [K03433; EC 3.4.25.1]

This pathway is Proteasome - Acidipropionibacterium acidipropionici ATCC 4875.
KEGG pathway pbo03050
Class: Genetic Information Processing > Folding, sorting and degradation
